Pathway: Oxidative phosphorylation - Actinoalloteichus hoggarensis
KEGG pathway ahg00190
Organism: Actinoalloteichus hoggarensis (Prokaryotes > Bacteria > Actinomycetota > Actinoalloteichus)
Genes are placed on KEGG's reference pathway by orthology. The organism may not use every step.
Class: Metabolism > Energy metabolism

Reactions:
- Succinate + Quinone => Fumarate + Hydroquinone. Quinone + Succinate <=> Hydroquinone + Fumarate (R02164, EC 1.3.5.1). Catalysed by succinate dehydrogenase flavoprotein subunit: sdhA (AHOG_25365); succinate dehydrogenase iron-sulfur subunit: sdhB (AHOG_25370); succinate dehydrogenase cytochrome b subunit: AHOG_25355; succinate dehydrogenase membrane anchor subunit: AHOG_25360.
- Ubiquinone + NADH + H+ => Ubiquinol + NAD+. Ubiquinone + NADH + H+ + 4 H+ <=> Ubiquinol + NAD+ + 4 H+ (R11945, EC 7.1.1.2). Catalysed by NADH-quinone oxidoreductase subunit A: ndhC (AHOG_02505); NADH-quinone oxidoreductase subunit B: nqo1 (AHOG_02510); NADH-quinone oxidoreductase subunit C: nuoC1 (AHOG_02515); NADH-quinone oxidoreductase subunit D: nqo2 (AHOG_02520); NADH-quinone oxidoreductase subunit E: nuoE (AHOG_02525); NADH-quinone oxidoreductase subunit F: nqo3 (AHOG_02530); NADH-quinone oxidoreductase subunit G: nqo4 (AHOG_02535); NADH-quinone oxidoreductase subunit H: nqo5 (AHOG_02540); NADH-quinone oxidoreductase subunit I: nqo6 (AHOG_02545); NADH-quinone oxidoreductase subunit J: nuoJ (AHOG_02550); NADH-quinone oxidoreductase subunit K: AHOG_02555; NADH-quinone oxidoreductase subunit L: AHOG_02560; NADH-quinone oxidoreductase subunit M: nuoM (AHOG_02570); NADH-quinone oxidoreductase subunit N: nuoN (AHOG_02575).

Other genes on the map:
- AHOG_03630: NADH dehydrogenase-like protein [K03885; EC 1.6.5.9]
- thcD2 (AHOG_06665): Rhodocoxin reductase [K03885; EC 1.6.5.9]
- yjlD (AHOG_03400): NADH dehydrogenase-like protein YjlD [K03885; EC 1.6.5.9]
- ndh (AHOG_09300): NADH dehydrogenase [K03885; EC 1.6.5.9]
- aioB (AHOG_22880): Arsenite oxidase subunit AioB precursor [K03890; EC 7.1.1.8]
- petB (AHOG_22875): Cytochrome b6 [K03891; EC 7.1.1.8]
- qcrC (AHOG_22885): Menaquinol-cytochrome c reductase cytochrome c subunit [K03889; EC 7.1.1.8]
- ctaB (AHOG_11720): Protoheme IX farnesyltransferase [K02257; EC 2.5.1.141]
- ctaF (AHOG_22910): Cytochrome c oxidase polypeptide 4 [K27109; EC 7.1.1.9]
- ctaE (AHOG_22890): Cytochrome c oxidase subunit 3 [K02276; EC 7.1.1.9]
- ctaD (AHOG_05880): Cytochrome c oxidase subunit 1 [K02274; EC 7.1.1.9]
- ctaC (AHOG_22915): Cytochrome c oxidase subunit 2 precursor [K02275; EC 7.1.1.9]
- ctaA (AHOG_11775): Heme A synthase [K02259; EC 1.17.99.9]
- cydA1 (AHOG_00535): Cytochrome bd-I ubiquinol oxidase subunit 1 [K00425; EC 7.1.1.7]
- cydA2 (AHOG_21200): Cytochrome bd ubiquinol oxidase subunit 1 [K00425; EC 7.1.1.7]
- cydB1 (AHOG_00540): Cytochrome bd-I ubiquinol oxidase subunit 2 [K00426; EC 7.1.1.7]
- cydB2 (AHOG_21205): Cytochrome bd-I ubiquinol oxidase subunit 2 [K00426; EC 7.1.1.7]
- xynZ2 (AHOG_18440): Endo-1,4-beta-xylanase Z precursor [K08738]
- gdhB2 (AHOG_13035): Quinoprotein glucose dehydrogenase B precursor [K08738]
- atpA (AHOG_06775): ATP synthase subunit alpha [K02111; EC 7.1.2.2, 7.2.2.1]
- atpD (AHOG_06785): ATP synthase subunit beta [K02112; EC 7.1.2.2, 7.2.2.1]
- atpG (AHOG_06780): ATP synthase gamma chain [K02115]
- atpH (AHOG_06770): ATP synthase subunit delta [K02113]
- atpC (AHOG_06800): ATP synthase epsilon chain [K02114]
- atpB (AHOG_06755): ATP synthase subunit a [K02108]
- atpF (AHOG_06765): ATP synthase subunit b [K02109]
- atpE (AHOG_06760): ATP synthase subunit c [K02110]
- ppa (AHOG_01510): Inorganic pyrophosphatase [K01507; EC 3.6.1.1]
- AHOG_10585: Inorganic pyrophosphatase [K01507; EC 3.6.1.1]
- ppk (AHOG_23725): Polyphosphate kinase [K00937; EC 2.7.4.1]

Modules complete in this genome:
- NADH:quinone oxidoreductase, prokaryotes (M00144)
- Succinate dehydrogenase, prokaryotes (M00149)
- Cytochrome bc1 complex respiratory unit (M00151)
- Cytochrome c oxidase, prokaryotes (M00155)
- F-type ATPase, prokaryotes and chloroplasts (M00157)
